One subsystem of EMBL GEMs Caldanaerobius polysaccharolyticus DSM 13641, a genome-scale metabolic model of Caldanaerobius polysaccharolyticus DSM 13641: 3 reactions and 2 genes.
The model file names no subsystems; reactions are grouped by the subsystem or pathway that their identifiers have in BiGG, VMH, KEGG or MetaCyc, so a group may be only a fragment of its pathway.

1. HSDx, EC 1.1.1.3
   L-Homoserine + Nicotinamide adenine dinucleotide ⇌ L-Aspartate 4-semialdehyde + H+ + Nicotinamide adenine dinucleotide - reduced  (cytosol)
   Genes: WP_026486873.1

2. L-allo-Threonine Aldolase, EC 4.1.2.5
   L-Allo-threonine → Acetaldehyde + Glycine  (cytosol)
   Genes: WP_026486209.1

3. Threonine aldolase, EC 4.1.2.5
   L-Threonine → Acetaldehyde + Glycine  (cytosol)
   Genes: WP_026486209.1

Subsystem: Glycine, serine, alanine, and threonine metabolism